Organism: Acidiphilium cryptum JF-5. Proteins placed by automatic annotation (unreviewed entries).

Sub-pathway: N(1)-(5-phospho-D-ribosyl)glycinamide from 5-phospho-alpha-D-ribose 1-diphosphate
Step 1 of 2: amidophosphoribosyltransferase (EC 2.4.2.14). Genes: purF (Acry_0405, A5FVJ8)
  5-phospho-beta-D-ribosylamine + L-glutamate + diphosphate = 5-phospho-alpha-D-ribose 1-diphosphate + L-glutamine + H2O [RHEA:14905]
Step 2 of 2: phosphoribosylamine--glycine ligase (EC 6.3.4.13). Genes: purD (Acry_1330, A5FY59)
  5-phospho-beta-D-ribosylamine + glycine + ATP = N(1)-(5-phospho-beta-D-ribosyl)glycinamide + ADP + phosphate + H(+) [RHEA:17453]

Sub-pathway: N(2)-formyl-N(1)-(5-phospho-D-ribosyl)glycinamide from N(1)-(5-phospho-D-ribosyl)glycinamide (10-formyl THF route)
Step 1 of 1: phosphoribosylglycinamide formyltransferase 1 (EC 2.1.2.2). Genes: purN (Acry_2538, A5G1J7)
  N(1)-(5-phospho-beta-D-ribosyl)glycinamide + (6R)-10-formyltetrahydrofolate = N(2)-formyl-N(1)-(5-phospho-beta-D-ribosyl)glycinamide + (6S)-5,6,7,8-tetrahydrofolate + H(+) [RHEA:15053]

Sub-pathway: 5-amino-1-(5-phospho-D-ribosyl)imidazole from N(2)-formyl-N(1)-(5-phospho-D-ribosyl)glycinamide
Step 1 of 2: phosphoribosylformylglycinamidine synthase (EC 6.3.5.3). Genes: purS (Acry_0392, A5FVI5)
  N(2)-formyl-N(1)-(5-phospho-beta-D-ribosyl)glycinamide + L-glutamine + ATP + H2O = 2-formamido-N(1)-(5-O-phospho-beta-D-ribosyl)acetamidine + L-glutamate + ADP + phosphate + H(+) [RHEA:17129]
Step 1 of 2: phosphoribosylformylglycinamidine synthase (EC 6.3.5.3); glutaminase (EC 3.5.1.2). Genes: purQ (Acry_2664, A5G1X3)
  N(2)-formyl-N(1)-(5-phospho-beta-D-ribosyl)glycinamide + L-glutamine + ATP + H2O = 2-formamido-N(1)-(5-O-phospho-beta-D-ribosyl)acetamidine + L-glutamate + ADP + phosphate + H(+) [RHEA:17129]
  L-glutamine + H2O = L-glutamate + NH4(+) [RHEA:15889]
Step 2 of 2: phosphoribosylformylglycinamidine cyclo-ligase (EC 6.3.3.1). Genes: purM (Acry_2537, A5G1J6)
  2-formamido-N(1)-(5-O-phospho-beta-D-ribosyl)acetamidine + ATP = 5-amino-1-(5-phospho-beta-D-ribosyl)imidazole + ADP + phosphate + H(+) [RHEA:23032]

Sub-pathway: 5-amino-1-(5-phospho-D-ribosyl)imidazole-4-carboxylate from 5-amino-1-(5-phospho-D-ribosyl)imidazole (N5-CAIR route)
Step 1 of 2: 5-(carboxyamino)imidazole ribonucleotide synthase (EC 6.3.4.18). Genes: purK (Acry_1610, A5FYY4)
  5-amino-1-(5-phospho-beta-D-ribosyl)imidazole + hydrogencarbonate + ATP = 5-carboxyamino-1-(5-phospho-D-ribosyl)imidazole + ADP + phosphate + 2 H(+) [RHEA:19317]
Step 2 of 2: 5-(carboxyamino)imidazole ribonucleotide mutase (EC 5.4.99.18). Genes: purE (Acry_1609, A5FYY3)
  5-carboxyamino-1-(5-phospho-D-ribosyl)imidazole + H(+) = 5-amino-1-(5-phospho-D-ribosyl)imidazole-4-carboxylate [RHEA:13193]

Sub-pathway: 5-amino-1-(5-phospho-D-ribosyl)imidazole-4-carboxamide from 5-amino-1-(5-phospho-D-ribosyl)imidazole-4-carboxylate
Step 2 of 2: adenylosuccinate lyase (EC 4.3.2.2). Genes: Acry_3019 (A5G2X7)
  (2S)-2-[5-amino-1-(5-phospho-beta-D-ribosyl)imidazole-4-carboxamido]succinate = 5-amino-1-(5-phospho-beta-D-ribosyl)imidazole-4-carboxamide + fumarate [RHEA:23920]
  N(6)-(1,2-dicarboxyethyl)-AMP = fumarate + AMP [RHEA:16853]

Sub-pathway: formate from 10-formyl-5,6,7,8-tetrahydrofolate
Step 1 of 1: formyltetrahydrofolate deformylase (EC 3.5.1.10). Genes: purU (Acry_2764, A5G273)
  (6R)-10-formyltetrahydrofolate + H2O = (6S)-5,6,7,8-tetrahydrofolate + formate + H(+) [RHEA:19833]

Pathway: IMP biosynthesis via de novo pathway (purine metabolism) in Acidiphilium cryptum JF-5.
